One subsystem of Gut microbiome atlas model msp_0542, a genome-scale metabolic model of [Clostridiaceae] bacterium CIM:MAG 755 / [Clostridium] sp. CAG:230 (metagenomic species pangenome msp_0542): 36 reactions.
The model file names no subsystems; reactions are grouped by the subsystem or pathway that their identifiers have in BiGG, VMH, KEGG or MetaCyc, so a group may be only a fragment of its pathway.

1. Acetyl-CoA:carbon-dioxide ligase (ADP-forming), EC 6.4.1.2
   ATP + Acetyl-CoA + H2CO3 ⇌ ADP + Phosphate + H+ + Malonyl-CoA  (cytosol)

2. malonyl-ACP:[acyl-carrier-protein] transferase, EC 2.3.1.0, 2.3.1.39, 2.3.1.85, 2.3.1.86
   Malonyl-CoA + ACP ⇌ CoA + Malonyl-acyl-carrierprotein-  (cytosol)

3. Octanoyl-[acyl-carrier protein]:malonyl-[acyl-carrier-protein], EC 2.3.1.41, 2.3.1.85, 2.3.1.86, 2.3.1.179, 2.3.1.180
   H+ + Octanoyl-ACP + Malonyl-acyl-carrierprotein- → CO2 + 3-oxodecanoyl-acp + ACP  (cytosol)

4. (3R)-3-Hydroxydecanoyl-[acyl-carrier-protein]:NADP+ oxidoreductase, EC 1.1.1.100, 2.3.1.85, 2.3.1.86
   NADPH + H+ + 3-oxodecanoyl-acp → NADP + (R)-3-Hydroxydecanoyl-[acyl-carrier protein]  (cytosol)

5. (3R)-3-Hydroxybutanoyl-[acyl-carrier-protein] hydro-lyase, EC 2.3.1.85, 2.3.1.86, 4.2.1.58, 4.2.1.60, 4.2.1.61
   (R)-3-Hydroxydecanoyl-[acyl-carrier protein] ⇌ H2O + (2E)-Decenoyl-[acp]  (cytosol)

6. Decanoyl-[acyl-carrier protein]:malonyl-CoA, EC 1.3.1.9, 2.3.1.86
   NADH + H+ + (2E)-Decenoyl-[acp] → NAD + Decanoyl-ACP  (cytosol)

7. Decanoyl-[acyl-carrier protein]:malonyl-[acyl-carrier-protein], EC 2.3.1.41, 2.3.1.85, 2.3.1.86, 2.3.1.179, 2.3.1.180
   H+ + Decanoyl-ACP + Malonyl-acyl-carrierprotein- → CO2 + 3-oxododecanoyl-acp + ACP  (cytosol)

8. (3R)-3-Hydroxydodecanoyl-[acyl-carrier-protein]:NADP+ oxidoreductase, EC 1.1.1.100, 2.3.1.85, 2.3.1.86
   NADPH + H+ + 3-oxododecanoyl-acp → NADP + D-3-Hydroxydodecanoyl-[acp]  (cytosol)

9. (3R)-3-Hydroxybutanoyl-[acyl-carrier-protein] hydro-lyase, EC 2.3.1.85, 2.3.1.86, 4.2.1.58, 4.2.1.60, 4.2.1.61
   D-3-Hydroxydodecanoyl-[acp] ⇌ H2O + (2E)-Dodecenoyl-[acp]  (cytosol)

10. Dodecanoyl-[acyl-carrier protein]:malonyl-CoA, EC 1.3.1.9, 2.3.1.86
   NADH + H+ + (2E)-Dodecenoyl-[acp] → NAD + Dodecanoyl-ACP  (cytosol)

11. dodecanoyl-[acyl-carrier-protein]:malonyl-[acyl-carrier-protein], EC 2.3.1.41, 2.3.1.85, 2.3.1.86, 2.3.1.179, 2.3.1.180
   H+ + Dodecanoyl-ACP + Malonyl-acyl-carrierprotein- → CO2 + 3-oxotetradecanoyl-acp + ACP  (cytosol)

12. (3R)-3-Hydroxytetradecanoyl-[acyl-carrier-protein]:NADP+, EC 1.1.1.100, 2.3.1.85, 2.3.1.86
   NADPH + H+ + 3-oxotetradecanoyl-acp → NADP + HMA  (cytosol)

13. (3R)-3-Hydroxypalmitoyl-[acyl-carrier-protein] hydro-lyase, EC 2.3.1.85, 2.3.1.86, 4.2.1.61
   HMA ⇌ H2O + (2E)-Tetradecenoyl-[acp]  (cytosol)

14. Tetradecanoyl-[acyl-carrier protein]:malonyl-CoA, EC 1.3.1.9, 2.3.1.86
   NADH + H+ + (2E)-Tetradecenoyl-[acp] → NAD + Myristoyl-ACP  (cytosol)

15. Tetradecanoyl-[acyl-carrier protein]:malonyl-[acyl-carrier-protein], EC 2.3.1.41, 2.3.1.85, 2.3.1.86, 2.3.1.179, 2.3.1.180
   H+ + Myristoyl-ACP + Malonyl-acyl-carrierprotein- → CO2 + 3-oxohexadecanoyl-acp + ACP  (cytosol)

16. (3R)-3-Hydroxypalmitoyl-[acyl-carrier-protein]:NADP+ oxidoreductase, EC 1.1.1.100, 2.3.1.85, 2.3.1.86
   NADPH + H+ + 3-oxohexadecanoyl-acp → NADP + R-3-hydroxypalmitoyl-acyl-carrierprotein-  (cytosol)

17. (3R)-3-Hydroxypalmitoyl-[acyl-carrier-protein] hydro-lyase, EC 2.3.1.85, 2.3.1.86, 4.2.1.61
   R-3-hydroxypalmitoyl-acyl-carrierprotein- ⇌ H2O + (2E)-Hexadecenoyl-[acp]  (cytosol)

18. Hexadecanoyl-[acyl-carrier protein]:malonyl-CoA, EC 1.3.1.9, 2.3.1.86
   NADH + H+ + (2E)-Hexadecenoyl-[acp] → NAD + hexadecanoyl-acp  (cytosol)

19. Dodecanoyl-[acyl-carrier-protein] hydrolase, EC 3.1.2.21, 3.1.2.14
   H2O + Dodecanoyl-ACP → H+ + ddca + ACP  (cytosol)

20. fatty-acyl-ACP hydrolase, EC 3.1.2.14, 3.1.2.-
   H2O + Decanoyl-ACP → H+ + Decanoate + ACP  (cytosol)

21. butyryl-[acyl-carrier protein]:malonyl-[acyl-carrier-protein], EC 2.3.1.41, 2.3.1.85, 2.3.1.86, 2.3.1.179, 2.3.1.180
   H+ + Butyryl-ACP + Malonyl-acyl-carrierprotein- → CO2 + 3-Oxohexanoyl-[acp] + ACP  (cytosol)

22. (3R)-3-Hydroxyhexanoyl-[acyl-carrier-protein]:NADP+ oxidoreductase, EC 1.1.1.100, 2.3.1.85, 2.3.1.86
   NADPH + H+ + 3-Oxohexanoyl-[acp] → NADP + D-3-Hydroxyhexanoyl-[acp]  (cytosol)

23. (3R)-3-Hydroxybutanoyl-[acyl-carrier-protein] hydro-lyase, EC 2.3.1.85, 2.3.1.86, 4.2.1.58
   D-3-Hydroxyhexanoyl-[acp] ⇌ H2O + (2E)-Hexenoyl-[acp]  (cytosol)

24. Hexanoyl-[acyl-carrier protein]:malonyl-CoA, EC 1.3.1.9, 2.3.1.86
   NADH + H+ + (2E)-Hexenoyl-[acp] → NAD + Hexanoyl-ACP  (cytosol)

25. hexanoyl-[acyl-carrier protein]:malonyl-[acyl-carrier-protein], EC 2.3.1.41, 2.3.1.85, 2.3.1.86, 2.3.1.179, 2.3.1.180
   H+ + Hexanoyl-ACP + Malonyl-acyl-carrierprotein- → CO2 + 3-oxooctanoyl-acp + ACP  (cytosol)

26. (3R)-3-Hydroxyoctanoyl-[acyl-carrier-protein]:NADP+ oxidoreductase, EC 1.1.1.100, 2.3.1.85, 2.3.1.86
   NADPH + H+ + 3-oxooctanoyl-acp → NADP + (R)-3-Hydroxyoctanoyl-[acyl-carrier protein]  (cytosol)

27. (3R)-3-Hydroxybutanoyl-[acyl-carrier-protein] hydro-lyase, EC 2.3.1.85, 2.3.1.86, 4.2.1.58, 4.2.1.59, 4.2.1.61
   (R)-3-Hydroxyoctanoyl-[acyl-carrier protein] ⇌ H2O + (2E)-Octenoyl-[acp]  (cytosol)

28. Octanoyl-[acyl-carrier protein]:malonyl-CoA, EC 1.3.1.9, 2.3.1.86
   NADH + H+ + (2E)-Octenoyl-[acp] → NAD + Octanoyl-ACP  (cytosol)

29. fatty-acyl-ACP hydrolase, EC 3.1.2.14, 3.1.2.-
   H2O + Octanoyl-ACP → H+ + octanoate + ACP  (cytosol)

30. Acyl-[acyl-carrier-protein]:malonyl-[acyl-carrier-protein], EC 2.3.1.41, 2.3.1.85, 2.3.1.86, 2.3.1.179, 2.3.1.180
   H+ + Malonyl-acyl-carrierprotein- + Acetyl-ACP → CO2 + Acetoacetyl-ACP + ACP  (cytosol)

31. (3R)-3-Hydroxybutanoyl-[acyl-carrier protein]:NADP+ oxidoreductase, EC 1.1.1.100, 2.3.1.85, 2.3.1.86
   NADP + (R)-3-Hydroxybutanoyl-[acyl-carrier protein] ⇌ NADPH + H+ + Acetoacetyl-ACP  (cytosol)

32. Palmitate:CoA ligase (AMP-forming), EC 6.2.1.3
   ATP + CoA + H+ + Palmitate → PPi + AMP + Palmitoyl-CoA  (cytosol)

33. (3R)-3-Hydroxybutanoyl-[acyl-carrier-protein] hydro-lyase, EC 4.2.1.58
   (R)-3-Hydroxybutanoyl-[acyl-carrier protein] ⇌ H2O + But-2-enoyl-[acyl-carrier protein]  (cytosol)

34. Butyryl-[acyl-carrier protein]:malonyl-CoA, EC 1.3.1.9, 2.3.1.86
   NADH + H+ + But-2-enoyl-[acyl-carrier protein] → NAD + Butyryl-ACP  (cytosol)

35. 3oxoacyl-acp reductase (c18:0), EC 1.1.1.100
   NADPH + H+ + 3-Oxostearoyl-[acp] → NADP + 3-Hydroxystearoyl-[acp]  (cytosol)

36. 3hydroxyacyl-acp dehydratase (c18:0), EC 4.2.1.-
   H2O + (2E)-Octadecenoyl-[acp] → 3-Hydroxystearoyl-[acp]  (cytosol)

Subsystem: Fatty acid biosynthesis